Ascorbate and aldarate metabolism in Lelliottia amnigena
Subsystem of Lelliottia_amnigena_S28_bc28_testmultiplegenomes (TheMEMOLab/SalmonMicrobialGenomeAtlas_SMGA), a genome-scale metabolic model of Lelliottia amnigena. It holds 5 reactions and 3 genes.

- D-Galactarate → 5-Dehydro-4-deoxy-D-glucarate + H2O in the cytosol. galactarate dehydratase (EC 4.2.1.42), encoded by Lelliottia_amnigena_S28_bc28__testmultiplegenomes.RAST.CDS.2956.
- 5-Dehydro-4-deoxy-D-glucarate → 2-Hydroxy-3-oxopropanoate + Pyruvate in the cytosol. 5-dehydro-4-deoxyglucarate aldolase (EC 4.1.2.20), encoded by Lelliottia_amnigena_S28_bc28__testmultiplegenomes.RAST.CDS.2959.
- 2-Hydroxy-3-oxopropanoate + Pyruvate ⇌ 2-Dehydro-3-deoxy-D-glucarate in the cytosol. 2-dehydro-3-deoxyglucarate aldolase (EC 4.1.2.20), encoded by Lelliottia_amnigena_S28_bc28__testmultiplegenomes.RAST.CDS.2959.
- D-glucarate(2-) → 5-Dehydro-4-deoxy-D-glucarate + H2O in the cytosol. glucarate dehydratase (EC 4.2.1.40), encoded by Lelliottia_amnigena_S28_bc28__testmultiplegenomes.RAST.CDS.3317.
- D-glucarate(2-) → 2-Dehydro-3-deoxy-D-glucarate + H2O in the cytosol. D-glucarate hydro-lyase, encoded by Lelliottia_amnigena_S28_bc28__testmultiplegenomes.RAST.CDS.3317.